7,8-dihydroneopterin triphosphate biosynthesis in Paramixta manurensis

Class: Cofactor biosynthesis. Proteins placed by automatic annotation (unreviewed entries).

Sub-pathway: 7,8-dihydroneopterin triphosphate from GTP
Step 1 of 1: GTP cyclohydrolase I (EC 3.5.4.16). Genes: folE (PMPD1_2904, A0A6M8UG01)
  GTP + H2O = 7,8-dihydroneopterin 3'-triphosphate + formate + H(+) [RHEA:17473]
